A KEGG organism pathway
Organism: Sinorhizobium kummerowiae (Prokaryotes > Bacteria > Alphaproteobacteria > Sinorhizobium)
The steps and any description are KEGG's general ones. This genome's genes are matched to them by orthology.

Interactions and regulation (reference wiring, genes placed by orthology)
* PZL22_003649 [ptsH] activates PZL22_003650 [manXa] by phosphorylation.
* PZL22_003650 [manXa] is linked to D-Mannose 6-phosphate (relation type not given).
* D-Mannose is linked to PZL22_003650 [manXa] (relation type not given).
* Nitrogen is linked to ptsN (relation type not given).

Genes
* PZL22_003649: HPr family phosphocarrier protein [K02784]
* PZL22_003650: PTS sugar transporter subunit IIA [K02793; EC 2.7.1.191]
* ptsP (PZL22_002913): phosphoenolpyruvate--protein phosphotransferase [K08484; EC 2.7.3.9]
* ptsN (PZL22_003996): PTS IIA-like nitrogen regulatory protein PtsN [K02806; EC 2.7.1.-]

This pathway is Phosphotransferase system (PTS) - Sinorhizobium kummerowiae.
KEGG pathway skm02060
Class: Environmental Information Processing > Membrane transport

The phosphoenolpyruvate (PEP)-dependent phosphotransferase system (PTS) is a major mechanism used by bacteria for uptake of carbohydrates, particularly hexoses, hexitols, and disaccharides, where the source of energy is from PEP. The PTS consists of two general components, enzyme I (EI) and histidine phosphocarrier protein (HPr), and of membrane-bound sugar specific permeases (enzymes II). Each enzyme II (EII) complex consists of one or two hydrophobic integral membrane domains (domains C and D) and two hydrophilic domains (domains A and B). EII complexes may exist as distinct proteins or as a single multidomain protein. The PTS catalyzes the uptake of carbohydrates and their conversion into their respective phosphoesters during transport. There are four successive phosphoryl transfers in the PTS. Initial autophosphorylation of EI, using PEP as a substrate, is followed by transfer of the phosphoryl group from EI to HPr. EIIA catalyzes the self-phosphoryl transfer from HPr after which the phosphoryl group is transferred to histidine or cysteine residues of EIIB. The sugar is transported through the membrane-bound EIIC and is phosphorylated by the appropriate sugar-specific EIIB.
